Organism: Acer truncatum
Source: MapMan bin assignment (PLAZA 5.0)

Genes assigned to this bin (1):
- Atru.chr6.627

MapMan bin: RNA processing > organelle machinery > RNA modification > C-to-U RNA editing > PPR-type RNA editing factor activities > RNA editing factor (PDM2)
Identifier: 16.11.3.3.4.60
Parent bin: RNA processing > organelle machinery > RNA modification > C-to-U RNA editing > PPR-type RNA editing factor activities
